Pyruvate fermentation in Bradyrhizobium icense

Class: Fermentation. Proteins placed by automatic annotation (unreviewed entries).

Sub-pathway: formate from pyruvate
Step 1 of 1: formate C-acetyltransferase (EC 2.3.1.54). Genes: LMTR13_14315 (A0A1B1UEI2)
  formate + acetyl-CoA = pyruvate + CoA [RHEA:11844]
